L-homocysteine biosynthesis in Metallosphaera tengchongensis

Class: Amino-acid biosynthesis. Proteins placed by automatic annotation (unreviewed entries).

Sub-pathway: L-homocysteine from S-adenosyl-L-homocysteine
Step 1 of 1: adenosylhomocysteinase (EC 3.13.2.1). Genes: ahcY (GWK48_05395, A0A6N0NUR1)
  S-adenosyl-L-homocysteine + H2O = L-homocysteine + adenosine [RHEA:21708]
